2-deoxy-D-ribose 1-phosphate degradation in Paludifilum halophilum

Class: Carbohydrate degradation. Proteins placed by automatic annotation (unreviewed entries).

Sub-pathway: D-glyceraldehyde 3-phosphate and acetaldehyde from 2-deoxy-alpha-D-ribose 1-phosphate
Step 2 of 2: deoxyribose-phosphate aldolase (EC 4.1.2.4). Genes: deoC (CHM34_09255, A0A235B5S8)
  2-deoxy-D-ribose 5-phosphate = D-glyceraldehyde 3-phosphate + acetaldehyde [RHEA:12821]
